MapMan bin: Cell wall organisation > sporopollenin
Species: Cucumis sativus L.
Database: MapMan bin assignment (PLAZA 5.0)
Identifier: 21.8
Parent bin: Cell wall organisation
Child terms with annotated genes: Cell wall organisation > sporopollenin > biosynthesis (9); Cell wall organisation > sporopollenin > export (1); Cell wall organisation > sporopollenin > exine wall formation (3)

Cell wall organisation > sporopollenin > biosynthesis (9):
CsaV3_2G010790, CsaV3_6G009910, CsaV3_3G008000, CsaV3_5G030200, CsaV3_5G034280, CsaV3_3G003980, CsaV3_4G027940, CsaV3_5G013130, CsaV3_1G001860

Cell wall organisation > sporopollenin > export (1):
CsaV3_3G004300

Cell wall organisation > sporopollenin > exine wall formation (3):
- CsaV3_3G033190
- CsaV3_4G002140
- CsaV3_4G025980
